Organism: Clostridium bornimense. Proteins placed by automatic annotation (unreviewed entries).

Sub-pathway: N(2)-acetyl-L-ornithine from L-glutamate
Step 2 of 4: acetylglutamate kinase (EC 2.7.2.8). Genes: argB (CM240_2206, W6S0G0)
  N-acetyl-L-glutamate + ATP = N-acetyl-L-glutamyl 5-phosphate + ADP [RHEA:14629]
Step 3 of 4: N-acetyl-gamma-glutamyl-phosphate reductase (EC 1.2.1.38). Genes: argC (CM240_2205, W6RY11)
  N-acetyl-L-glutamate 5-semialdehyde + phosphate + NADP(+) = N-acetyl-L-glutamyl 5-phosphate + NADPH + H(+) [RHEA:21588]
Step 4 of 4: acetylornithine transaminase (EC 2.6.1.11). Genes: argD (CM240_2207, W6SI25)
  N(2)-acetyl-L-ornithine + 2-oxoglutarate = N-acetyl-L-glutamate 5-semialdehyde + L-glutamate [RHEA:18049]

Sub-pathway: carbamoyl phosphate from bicarbonate
Step 1 of 1: carbamoyl-phosphate synthase (glutamine-hydrolyzing) (EC 6.3.5.5). Genes: carA (CM240_2165, W6S4P6)
  hydrogencarbonate + L-glutamine + 2 ATP + H2O = carbamoyl phosphate + L-glutamate + 2 ADP + phosphate + 2 H(+) [RHEA:18633]
  L-glutamine + H2O = L-glutamate + NH4(+) [RHEA:15889]
Step 1 of 1: carbamoyl-phosphate synthase (glutamine-hydrolyzing) (EC 6.3.5.5); carbamoyl-phosphate synthase (ammonia) (EC 6.3.4.16). Genes: carB (CM240_2164, W6RXC8)
  hydrogencarbonate + L-glutamine + 2 ATP + H2O = carbamoyl phosphate + L-glutamate + 2 ADP + phosphate + 2 H(+) [RHEA:18633]
  hydrogencarbonate + NH4(+) + 2 ATP = carbamoyl phosphate + 2 ADP + phosphate + 2 H(+) [RHEA:18029]

Sub-pathway: L-arginine from L-ornithine and carbamoyl phosphate
Step 2 of 3: argininosuccinate synthase (EC 6.3.4.5). Genes: argG (CM240_1180, W6RXI4)
  L-citrulline + L-aspartate + ATP = 2-(N(omega)-L-arginino)succinate + AMP + diphosphate + H(+) [RHEA:10932]
Step 3 of 3: argininosuccinate lyase (EC 4.3.2.1). Genes: argH (CM240_1181, W6SF57)
  2-(N(omega)-L-arginino)succinate = fumarate + L-arginine [RHEA:24020]

Not placed at a step:
Other members. Genes: argR (CM240_1447, W6RV98)

Pathway: L-arginine biosynthesis (amino-acid biosynthesis) in Clostridium bornimense.
